Organism: Xenorhabdus thuongxuanensis. Proteins placed by automatic annotation (unreviewed entries).

Sub-pathway: 1,4-dihydroxy-2-naphthoate from chorismate
Step 2 of 7: 2-succinyl-5-enolpyruvyl-6-hydroxy-3-cyclohexene-1-carboxylic-acid synthase (EC 2.2.1.9). Genes: menD (Xentx_00416, A0A1Q5U8E2)
  isochorismate + 2-oxoglutarate + H(+) = 5-enolpyruvoyl-6-hydroxy-2-succinyl-cyclohex-3-ene-1-carboxylate + CO2 [RHEA:25593]
Step 3 of 7: 2-succinyl-6-hydroxy-2,4-cyclohexadiene-1-carboxylate synthase (EC 4.2.99.20). Genes: menH (Xentx_00417, A0A1Q5U8F0)
  5-enolpyruvoyl-6-hydroxy-2-succinyl-cyclohex-3-ene-1-carboxylate = (1R,6R)-6-hydroxy-2-succinyl-cyclohexa-2,4-diene-1-carboxylate + pyruvate [RHEA:25597]
Step 4 of 7: o-succinylbenzoate synthase (EC 4.2.1.113). Genes: menC (Xentx_00419, A0A1Q5U8E0)
  (1R,6R)-6-hydroxy-2-succinyl-cyclohexa-2,4-diene-1-carboxylate = 2-succinylbenzoate + H2O [RHEA:10196]
Step 6 of 7: 1,4-dihydroxy-2-naphthoyl-CoA synthase (EC 4.1.3.36). Genes: menB (Xentx_00418, A0A1Q5U8G0)
  2-succinylbenzoyl-CoA + H(+) = 1,4-dihydroxy-2-naphthoyl-CoA + H2O [RHEA:26562]

Pathway: 1,4-dihydroxy-2-naphthoate biosynthesis (quinol/quinone metabolism) in Xenorhabdus thuongxuanensis.
